EMBL GEMs Dehalococcoides mccartyi 195: Pentose phosphate pathway
Organism: Dehalococcoides mccartyi 195
5 reactions and 4 genes.
The model file names no subsystems; reactions are grouped by the subsystem or pathway that their identifiers have in BiGG, VMH, KEGG or MetaCyc, so a group may be only a fragment of its pathway.

- Alpha-D-Ribose 5-phosphate <=> D-Ribulose 5-phosphate in the cytosol. Ribose-5-phosphate isomerase (EC 5.3.1.6), encoded by rpiB.
- D-Ribulose 5-phosphate <=> D-Xylulose 5-phosphate in the cytosol. Ribulose 5-phosphate 3-epimerase (EC 5.1.3.1), encoded by DET_RS03555.
- Alpha-D-Ribose 5-phosphate + D-Xylulose 5-phosphate <=> Glyceraldehyde 3-phosphate + Sedoheptulose 7-phosphate in the cytosol. Transketolase (EC 2.2.1.1), encoded by tkt.
- Glyceraldehyde 3-phosphate + Sedoheptulose 7-phosphate <=> D-Erythrose 4-phosphate + D-Fructose 6-phosphate in the cytosol. Transaldolase (EC 2.2.1.2), encoded by fsa.
- D-Erythrose 4-phosphate + D-Xylulose 5-phosphate <=> D-Fructose 6-phosphate + Glyceraldehyde 3-phosphate in the cytosol. Transketolase (EC 2.2.1.1), encoded by tkt.